Organism: Fretibacterium fastidiosum SGP1, genome GCF_000210715.1 (Synergistota); 7 of 12 orthologous groups of one pathway present.

- MetL1, Aspartate kinase (COG0527; EC 2.7.2.4): SY1_RS12040 (WP_015557189.1, 441 aa)
- Asd, Aspartate-semialdehyde dehydrogenase (COG0136; EC 1.2.1.11): SY1_RS12050 (WP_015557191.1, 362 aa)
- DapA, 4-hydroxy-tetrahydrodipicolinate synthase (COG0329; EC 4.3.3.7): SY1_RS03095 (WP_208872666.1, 302 aa)
- AbgB, N-acetyldiaminopimelate deacetylase (COG1473; EC 3.5.1.47): SY1_RS00350 (WP_243440534.1, 399 aa), SY1_RS00425 (WP_015555809.1, 402 aa), SY1_RS00510 (WP_015555821.1, 390 aa), SY1_RS00660 (WP_015555843.1, 378 aa), SY1_RS00940 (WP_015555881.1, 400 aa), SY1_RS01205 (WP_015555914.1, 392 aa), SY1_RS01210 (WP_015555915.1, 394 aa), SY1_RS01560 (WP_208872548.1, 394 aa), SY1_RS02420 (WP_015556058.1, 426 aa), SY1_RS02695 (WP_015556101.1, 395 aa), SY1_RS02890 (WP_208872650.1, 371 aa), SY1_RS03865 (WP_015556245.1, 390 aa), SY1_RS10105 (WP_015556960.1, 404 aa), SY1_RS12035 (WP_208873895.1, 451 aa)
- DapF, Diaminopimelate epimerase (COG0253; EC 5.1.1.7): SY1_RS01580 (WP_208872550.1, 276 aa), SY1_RS07400 (WP_015556645.1, 284 aa)
- LysA, Diaminopimelate decarboxylase (COG0019; EC 4.1.1.20): SY1_RS11820 (WP_015557161.1, 428 aa)
- ARO8, 2-aminoadipate aminotransferase (COG1167; EC 2.6.1.39): SY1_RS12275 (WP_243440564.1, 819 aa)
Not found in this genome: DapB (COG0289), DapD (COG2171), LysX (COG0189), Lys2b (COG3320), Saccharopine reductase (COG1748)

Pathway or system: Lysine biosynthesis.
